Glycolysis / Gluconeogenesis in Carboxydocella sporoproducens DSM 16521
Subsystem of EMBL GEMs Carboxydocella sporoproducens DSM 16521, a genome-scale metabolic model of Carboxydocella sporoproducens DSM 16521. It holds 17 reactions and 28 genes.
The model file names no subsystems; reactions are grouped by the subsystem or pathway that their identifiers have in BiGG, VMH, KEGG or MetaCyc, so a group may be only a fragment of its pathway.

1. Enolase, EC 4.2.1.11
   D-Glycerate 2-phosphate ⇌ H2O + Phosphoenolpyruvate  (cytosol)
   Genes: WP_078666587.1

2. Pyruvate kinase, EC 2.7.1.40
   ADP + H+ + Phosphoenolpyruvate → ATP + Pyruvate  (cytosol)
   Genes: WP_078664266.1 or WP_078666311.1

3. L-lactate dehydrogenase, EC 1.1.1.27
   L-Lactate + NAD+ ⇌ H+ + NADH + Pyruvate  (cytosol)
   Genes: WP_078666667.1

4. Glycine-cleavage complex, EC 1.8.1.4
   NAD+ + Dihydrolipolprotein → H+ + NADH + Lipoylprotein  (cytosol)
   Genes: WP_078665043.1 and WP_078665044.1 and WP_078665045.1 and WP_078665315.1

5. Hexokinase (D-glucose:ATP), EC 2.7.1.2
   ATP + D-Glucose → ADP + D-Glucose 6-phosphate + H+  (cytosol)
   Genes: WP_078666002.1

6. Glucose-6-phosphate isomerase, EC 5.3.1.9
   D-Glucose 6-phosphate ⇌ D-Fructose 6-phosphate  (cytosol)
   Genes: WP_078664769.1

7. Phosphofructokinase, EC 2.7.1.11
   ATP + D-Fructose 6-phosphate → ADP + D-Fructose 1,6-bisphosphate + H+  (cytosol)
   Genes: WP_078664267.1 or WP_078665833.1

8. Fructose-bisphosphate aldolase, EC 4.1.2.13
   D-Fructose 1,6-bisphosphate ⇌ Dihydroxyacetone phosphate + Glyceraldehyde 3-phosphate  (cytosol)
   Genes: WP_078665376.1

9. Triose-phosphate isomerase, EC 5.3.1.1
   Dihydroxyacetone phosphate ⇌ Glyceraldehyde 3-phosphate  (cytosol)
   Genes: WP_078666584.1 or WP_078666585.1

10. Glyceraldehyde-3-phosphate dehydrogenase, EC 1.2.1.59
   Glyceraldehyde 3-phosphate + NAD+ + Phosphate ⇌ 3-Phospho-D-glyceroyl phosphate + H+ + NADH  (cytosol)
   Genes: WP_078666343.1 or WP_078666583.1

11. Glyceraldehyde-3-phosphate dehydrogenase (NAD(P)+) (phosphorylating), EC 1.2.1.59
   3-Phospho-D-glyceroyl phosphate + H+ + NADPH → Glyceraldehyde 3-phosphate + NADP+ + Phosphate  (cytosol)
   Genes: WP_078666343.1

12. Phosphoglycerate kinase, EC 2.7.2.3
   3-Phospho-D-glycerate + ATP ⇌ 3-Phospho-D-glyceroyl phosphate + ADP  (cytosol)
   Genes: WP_078666584.1

13. Fructose-bisphosphatase, EC 3.1.3.11
   D-Fructose 1,6-bisphosphate + H2O → D-Fructose 6-phosphate + Phosphate  (cytosol)
   Genes: WP_078666145.1

14. Phosphoglycerate mutase, EC 5.4.2.12
   D-Glycerate 2-phosphate ⇌ 3-Phospho-D-glycerate  (cytosol)
   Genes: WP_078664417.1 or WP_078664722.1 or WP_078665504.1 or WP_078666586.1

15. Glycogen phosphorylase
   Glycogen + Phosphate → D-Glucose 1-phosphate  (cytosol)
   Genes: WP_078664781.1 or WP_078665554.1 or WP_078666004.1

16. Glucose-1-phosphate adenylyltransferase, EC 2.7.7.27
   ATP + D-Glucose 1-phosphate + H+ → ADPglucose + Diphosphate  (cytosol)
   Genes: WP_078664201.1

17. Glycogen synthase (ADPGlc), EC 2.4.1.21
   ADPglucose → ADP + Glycogen + H+  (cytosol)
   Genes: WP_078664565.1 or WP_078666026.1